Protein processing in endoplasmic reticulum - Trachypithecus francoisi (Francois's langur)
KEGG pathway tfn04141
Organism: Trachypithecus francoisi (Francois's langur) (Eukaryotes > Animals > Mammals > Primates)
The steps and any description are KEGG's general ones. This genome's genes are matched to them by orthology.
Class: Genetic Information Processing > Folding, sorting and degradation

The endoplasmic reticulum (ER) is a subcellular organelle where proteins are folded with the help of lumenal chaperones. Newly synthesized peptides enter the ER via the sec61 pore and are glycosylated. Correctly folded proteins are packaged into transport vesicles that shuttle them to the Golgi complex. Misfolded proteins are retained within the ER lumen in complex with molecular chaperones. Proteins that are terminally misfolded bind to BiP and are directed toward degradation through the proteasome in a process called ER-associated degradation (ERAD). Accumulation of misfolded proteins in the ER causes ER stress and activates a signaling pathway called the unfolded protein response (UPR). In certain severe situations, however, the protective mechanisms activated by the UPR are not sufficient to restore normal ER function and cells die by apoptosis.

## Interactions and regulation (reference wiring, genes placed by orthology)
SEC13/SEC31B/SEC31A binds SEC23B group (SEC23B, SEC23A, SEC24A, SEC24C, SEC24B, SEC24D) and SAR1B/SAR1A.
PREB activates SAR1B/SAR1A.
ERO1A/ERO1B activates P4HB group (P4HB, PDIA4, PDIA6, ERP29, TXNDC5).
BCAP31 binds the complex of SSR1 group (SSR1, SSR2, SSR3, SSR4, 117090255 [SSR3]) + SEC61A2 group (SEC61A2, SEC61A1, SEC61B, SEC61G).
SVIP inhibits UBXN1 group (UBXN1, UBXN4, UBXN2A, UBXN6, UBXN8, NSFL1C) and NPLOC4.
SVIP binds VCP.
UBXN1 group binds VCP.
NPLOC4 binds VCP and UFD1.
EIF2AK3 phosphorylates EIF2S1.
EIF2AK3 activates NFE2L2.
EIF2S1 activates ATF4.
ATF4 activates DDIT3 and PPP1R15A.
PPP1R15A inhibits EIF2S1 by dephosphorylation.
DDIT3 inhibits BCL2.
NFE2L2 activates DDIT3.
WFS1 inhibits ATF6/ATF6B.
ATF6/ATF6B activates DDIT3.
ERN1 activates TRAF2 and XBP1.
TRAF2 activates MAP3K5.
MAP3K5 activates MAP2K7.
MAP2K7 activates MAPK9/MAPK8/MAPK10.
XBP1 activates DDIT3.
BCL2 inhibits BAX/BAK1/117096195 [BAK].
BAX/BAK1/117096195 [BAK] activates CAPN1/CAPN2.

## Genes
MOGS (117062056): mannosyl-oligosaccharide glucosidase [K01228; EC 3.2.1.106]
EIF2AK3 (117062173): eukaryotic translation initiation factor 2-alpha kinase 3 isoform X1 [K08860; EC 2.7.11.1]
ERLEC1 (117062310): endoplasmic reticulum lectin 1 isoform X1 [K14008]
SSR4 (117062534): translocon-associated protein subunit delta [K04571]
DNAJC5G (117062567): dnaJ homolog subfamily C member 5G isoform X1 [K09525]
PREB (117062574): prolactin regulatory element-binding protein isoform X1 [K14003]
UBXN2A (117062641): UBX domain-containing protein 2A isoform X1 [K24349]
PDIA6 (117062726): protein disulfide-isomerase A6 isoform X1 [K09584; EC 5.3.4.1]
UGGT2 (117063594): UDP-glucose:glycoprotein glucosyltransferase 2 [K11718; EC 2.4.1.-]
DNAJC3 (117063596): dnaJ homolog subfamily C member 3 isoform X1 [K09523]
CANX (117064344): calnexin isoform X1 [K08054]
MARCHF6 (117064749): E3 ubiquitin-protein ligase MARCH6 isoform X1 [K10661; EC 2.3.2.27]
LMAN2 (117065339): vesicular integral-membrane protein VIP36 isoform X1 [K10082]
MAPK9 (117065429): mitogen-activated protein kinase 9 isoform X1 [K04440; EC 2.7.11.24]
UBE2D2 (117065774): ubiquitin-conjugating enzyme E2 D2 isoform X1 [K06689; EC 2.3.2.23]
SIL1 (117065789): nucleotide exchange factor SIL1 [K14001]
SEC24A (117065851): protein transport protein Sec24A isoform X1 [K14007]
SAR1B (117065854): GTP-binding protein SAR1b isoform X1 [K07953; EC 3.6.5.-]
SKP1 (117065865): S-phase kinase-associated protein 1 [K03094]
NPLOC4 (117066825): nuclear protein localization protein 4 homolog [K14015]
P4HB (117066838): protein disulfide-isomerase [K09580; EC 5.3.4.1]
ERN1 (117067424): serine/threonine-protein kinase/endoribonuclease IRE1 isoform X1 [K08852; EC 2.7.11.1, 3.1.26.-]
DERL2 (117067841): derlin-2 isoform X1 [K13989]
UBE2G1 (117067894): ubiquitin-conjugating enzyme E2 G1 [K10575; EC 2.3.2.23]
SEC31B (117068394): protein transport protein Sec31B isoform X1 [K14005]
SEC23B (117068405): protein transport protein Sec23B [K14006]
RRBP1 (117068422): ribosome-binding protein 1 isoform X1 [K14000]
SEL1L2 (117068439): protein sel-1 homolog 2 isoform X1 [K14026]
NSFL1C (117068574): NSFL1 cofactor p47 isoform X1 [K14012]
EDEM2 (117068689): ER degradation-enhancing alpha-mannosidase-like protein 2 isoform X1 [K10085]
RPN2 (117068746): dolichyl-diphosphooligosaccharide--protein glycosyltransferase subunit 2 isoform X1 [K12667]
DNAJA1 (117068816): dnaJ homolog subfamily A member 1 [K09502]
DNAJC5 (117069132): dnaJ homolog subfamily C member 5 [K09525]
SEL1L (117069233): protein sel-1 homolog 1 [K14026]
EIF2S1 (117069444): eukaryotic translation initiation factor 2 subunit 1 [K03237]
117069498: S-phase kinase-associated protein 1 [K03094]
ERO1A (117069641): ERO1-like protein alpha [K10950; EC 1.8.4.-]
117069698: LOW QUALITY PROTEIN: heat shock protein HSP 90-alpha-like [K04079]
SEC23A (117069787): protein transport protein Sec23A [K14006]
DAD1 (117070003): dolichyl-diphosphooligosaccharide--protein glycosyltransferase subunit DAD1 [K12668]
SELENOS (117070120): selenoprotein S isoform X1 [K14025]
LMAN1L (117070360): protein ERGIC-53-like [K10081]
PDIA3 (117070762): protein disulfide-isomerase A3 [K08056; EC 5.3.4.1]
HSPA5 (117071315): endoplasmic reticulum chaperone BiP [K09490; EC 5.6.1.10]
HSP90AA1 (117071348): heat shock protein HSP 90-alpha [K04079]
ATXN3 (117071526): ataxin-3 isoform X1 [K11863; EC 3.4.22.-]
PDIA4 (117072040): protein disulfide-isomerase A4 isoform X1 [K09582; EC 5.3.4.1]
UBE2D4 (117073295): ubiquitin-conjugating enzyme E2 D4 isoform X1 [K06689; EC 2.3.2.23]
117073311: BCL2-associated athanogene 1 [K09555]
CUL1 (117073499): cullin-1 [K03347]
SEC61G (117073503): protein transport protein Sec61 subunit gamma [K07342]
MAP2K7 (117074239): dual specificity mitogen-activated protein kinase kinase 7 isoform X1 [K04431; EC 2.7.12.2]
UBXN6 (117074354): UBX domain-containing protein 6 [K14011]
117074457: heat shock protein HSP 90-beta-like [K04079]
RAD23A (117074467): UV excision repair protein RAD23 homolog A isoform X1 [K10839]
CALR (117074470): calreticulin [K08057]
HSPA6 (117074574): LOW QUALITY PROTEIN: heat shock 70 kDa protein 6 [K03283]
CAPN2 (117075199): calpain-2 catalytic subunit [K03853; EC 3.4.22.53]
PRKCSH (117075348): glucosidase 2 subunit beta isoform X1 [K08288]
ERO1B (117075695): ERO1-like protein beta isoform X1 [K10976; EC 1.8.4.-]
KRTCAP2 (117076179): keratinocyte-associated protein 2 [K28202]
DNAJB1 (117076185): dnaJ homolog subfamily B member 1 isoform X1 [K09507]
MAN1A2 (117076224): mannosyl-oligosaccharide 1,2-alpha-mannosidase IB isoform X1 [K01230; EC 3.2.1.113]
ATF6 (117076376): cyclic AMP-dependent transcription factor ATF-6 alpha isoform X1 [K09054]
YOD1 (117076399): ubiquitin thioesterase OTU1 [K13719; EC 3.1.2.-]
EDEM3 (117076493): ER degradation-enhancing alpha-mannosidase-like protein 3 isoform X1 [K10086]
UBQLN4 (117076723): ubiquilin-4 isoform X1 [K04523]
SSR2 (117076724): translocon-associated protein subunit beta [K13250]
MAGT1 (117077247): LOW QUALITY PROTEIN: magnesium transporter protein 1 [K19478]
117077316: transmembrane protein 258 [K26502]
117077330: transcription factor YY2 isoform X1 [K07765; EC 3.4.24.85]
UBQLN2 (117077399): ubiquilin-2 [K04523]
ATXN3L (117078063): LOW QUALITY PROTEIN: ataxin-3-like protein [K11863; EC 3.4.22.-]
BCAP31 (117078185): B-cell receptor-associated protein 31 [K14009]
DNAJC5B (117078944): dnaJ homolog subfamily C member 5B isoform X1 [K09525]
DERL1 (117079439): derlin-1 isoform X1 [K11519]
TRAM1 (117079486): translocating chain-associated membrane protein 1 isoform X1 [K14010]
SSR3 (117079501): translocon-associated protein subunit gamma [K13251]
TMEM258 (117080263): transmembrane protein 258 [K26502]
SVIP (117080378): small VCP/p97-interacting protein [K14014]
HYOU1 (117080400): hypoxia up-regulated protein 1 isoform X1 [K09486]
UBQLN3 (117080866): ubiquilin-3 [K04523]
STT3A (117080886): dolichyl-diphosphooligosaccharide--protein glycosyltransferase subunit STT3A [K07151; EC 2.4.99.18]
UBXN1 (117081091): UBX domain-containing protein 1 isoform X1 [K24348]
GANAB (117081099): neutral alpha-glucosidase AB isoform X1 [K05546; EC 3.2.1.207]
SYVN1 (117081200): E3 ubiquitin-protein ligase synoviolin isoform X1 [K10601; EC 2.3.2.27]
HSPA8 (117081565): heat shock cognate 71 kDa protein [K03283]
CAPN1 (117081573): calpain-1 catalytic subunit [K01367; EC 3.4.22.52]
DNAJB12 (117081984): dnaJ homolog subfamily B member 12 isoform X1 [K09518]
117082169: DnaJ homolog subfamily A member 1 [K09502]
117082352: oligosaccharyltransferase complex subunit OSTC [K26501]
SEC61A2 (117082490): protein transport protein Sec61 subunit alpha isoform X1 [K10956]
SAR1A (117082577): GTP-binding protein SAR1a [K07953; EC 3.6.5.-]
SEC24C (117082641): LOW QUALITY PROTEIN: protein transport protein Sec24C [K14007]
117082707: heat shock protein HSP 90-beta-like [K04079]
DNAJC1 (117082742): LOW QUALITY PROTEIN: dnaJ homolog subfamily C member 1 [K09521]
UBE2D1 (117082861): ubiquitin-conjugating enzyme E2 D1 isoform X1 [K06689; EC 2.3.2.23]
MAPK8 (117082864): mitogen-activated protein kinase 8 isoform X1 [K04440; EC 2.7.11.24]
EDEM1 (117083182): ER degradation-enhancing alpha-mannosidase-like protein 1 [K10084]
SEC13 (117083244): protein SEC13 homolog isoform X1 [K14004]
RPN1 (117083339): dolichyl-diphosphooligosaccharide--protein glycosyltransferase subunit 1 [K12666]
SEC61A1 (117083346): protein transport protein Sec61 subunit alpha [K10956]
SEC62 (117083708): translocation protein SEC62 [K12275]
DNAJB11 (117083860): dnaJ homolog subfamily B member 11 [K09517]
NGLY1 (117084258): peptide-N(4)-(N-acetyl-beta- glucosaminyl)asparagine amidase isoform X1 [K01456; EC 3.5.1.52]
STT3B (117084290): dolichyl-diphosphooligosaccharide--protein glycosyltransferase subunit STT3B isoform X1 [K07151; EC 2.4.99.18]
WFS1 (117085112): wolframin [K14020]
117085254: ubiquitin-conjugating enzyme E2 D2-like [K06689; EC 2.3.2.23]
MAPK10 (117085362): mitogen-activated protein kinase 10 isoform X1 [K04440; EC 2.7.11.24]
SEC31A (117085384): protein transport protein Sec31A isoform X1 [K14005]
UBE2D3 (117085720): ubiquitin-conjugating enzyme E2 D3 [K06689; EC 2.3.2.23]
OSTC (117085766): oligosaccharyltransferase complex subunit OSTC isoform X1 [K26501]
SEC24B (117085772): LOW QUALITY PROTEIN: protein transport protein Sec24B [K14007]
TRAM1L1 (117085822): translocating chain-associated membrane protein 1-like 1 [K14010]
SEC24D (117085831): protein transport protein Sec24D isoform X1 [K14007]
HSPA4L (117085891): heat shock 70 kDa protein 4L [K09485]
117086414: oligosaccharyltransferase complex subunit OSTC [K26501]
117086685: heat shock cognate 71 kDa protein-like [K03283]
SSR1 (117086689): translocon-associated protein subunit alpha isoform X1 [K13249]
TXNDC5 (117086698): thioredoxin domain-containing protein 5 [K13984; EC 5.3.4.1]
HSPA1A (117086963): LOW QUALITY PROTEIN: heat shock 70 kDa protein 1A [K03283]
HSPA1L (117086964): heat shock 70 kDa protein 1-like [K03283]
ATF6B (117086987): cyclic AMP-dependent transcription factor ATF-6 beta isoform X1 [K09049]
RNF5 (117086996): E3 ubiquitin-protein ligase RNF5 [K10666; EC 2.3.2.27]
BAK1 (117087056): bcl-2 homologous antagonist/killer [K14021]
HSP90AB1 (117087288): heat shock protein HSP 90-beta [K04079]
BAG2 (117087403): BAG family molecular chaperone regulator 2 isoform X1 [K09556]
DNAJA2 (117087741): dnaJ homolog subfamily A member 2 [K09503]
AMFR (117087808): E3 ubiquitin-protein ligase AMFR isoform X1 [K10636; EC 2.3.2.36]
HERPUD1 (117087834): homocysteine-responsive endoplasmic reticulum-resident ubiquitin-like domain member 1 protein isoform X1 [K14027]
MBTPS1 (117088126): membrane-bound transcription factor site-1 protease isoform X1 [K08653; EC 3.4.21.112]
ERP29 (117089383): endoplasmic reticulum resident protein 29 isoform X1 [K09586]
CKAP4 (117089480): cytoskeleton-associated protein 4 [K13999]
HSP90B1 (117089519): endoplasmin [K09487]
OS9 (117089865): protein OS-9 isoform X1 [K10088]
DDIT3 (117089884): DNA damage-inducible transcript 3 protein isoform X1 [K04452]
117090255: translocon-associated protein subunit gamma [K13251]
117090435: S-phase kinase-associated protein 1 [K03094]
PPP1R15A (117091531): protein phosphatase 1 regulatory subunit 15A [K14019]
BAX (117091541): apoptosis regulator BAX isoform X1 [K02159]
HSPBP1 (117091733): hsp70-binding protein 1 isoform X1 [K09562]
117091970: dolichyl-diphosphooligosaccharide--protein glycosyltransferase subunit STT3A-like [K07151; EC 2.4.99.18]
TUSC3 (117092410): tumor suppressor candidate 3 isoform X1 [K19478]
117092884: magnesium transporter protein 1-like [K19478]
MAN1C1 (117093092): mannosyl-oligosaccharide 1,2-alpha-mannosidase IC isoform X1 [K01230; EC 3.2.1.113]
DDOST (117093185): dolichyl-diphosphooligosaccharide--protein glycosyltransferase 48 kDa subunit isoform X1 [K12670]
FBXO2 (117093316): F-box only protein 2 [K10099]
FBXO6 (117093317): F-box only protein 6 [K10100]
UBE4B (117093342): ubiquitin conjugation factor E4 B isoform X1 [K10597; EC 2.3.2.27]
UBE2J2 (117093478): ubiquitin-conjugating enzyme E2 J2 isoform X1 [K04554; EC 2.3.2.23]
117094183: DnaJ homolog subfamily B member 1 [K09507]
DNAJB2 (117094489): dnaJ homolog subfamily B member 2 isoform X1 [K09508]
UBXN8 (117094525): UBX domain-containing protein 8 isoform X1 [K24351]
DNAJC10 (117094770): dnaJ homolog subfamily C member 10 isoform X1 [K09530; EC 1.8.4.-]
NFE2L2 (117094810): nuclear factor erythroid 2-related factor 2 isoform X1 [K05638]
UBXN4 (117095073): UBX domain-containing protein 4 [K24348]
UGGT1 (117095178): UDP-glucose:glycoprotein glucosyltransferase 1 isoform X1 [K11718; EC 2.4.1.-]
117095846: crystallin, alpha A [K09541]
UBE2G2 (117096024): ubiquitin-conjugating enzyme E2 G2 isoform X1 [K04555; EC 2.3.2.23]
UFD1 (117096042): ubiquitin recognition factor in ER-associated degradation protein 1 isoform X1 [K14016]
XBP1 (117096137): LOW QUALITY PROTEIN: X-box-binding protein 1 [K09027]
117096195: bcl-2 homologous antagonist/killer-like [K14021]
RNF185 (117096214): E3 ubiquitin-protein ligase RNF185 [K10666; EC 2.3.2.27]
RBX1 (117096433): E3 ubiquitin-protein ligase RBX1 isoform X1 [K03868; EC 2.3.2.32]
ATF4 (117096463): cyclic AMP-dependent transcription factor ATF-4 [K04374]
DERL3 (117096558): derlin-3 isoform X1 [K13989]
PRKN (117096908): E3 ubiquitin-protein ligase parkin isoform X1 [K04556; EC 2.3.2.31]
MAN1A1 (117096999): mannosyl-oligosaccharide 1,2-alpha-mannosidase IA isoform X1 [K01230; EC 3.2.1.113]
UBE2J1 (117097078): ubiquitin-conjugating enzyme E2 J1 isoform X1 [K10578; EC 2.3.2.23]
SEC63 (117097169): translocation protein SEC63 homolog [K09540]
MAP3K5 (117097478): mitogen-activated protein kinase kinase kinase 5 isoform X1 [K04426; EC 2.7.11.25]
HSPH1 (117097719): heat shock protein 105 kDa isoform X1 [K09485]
STUB1 (117097891): E3 ubiquitin-protein ligase CHIP isoform X1 [K09561; EC 2.3.2.27]
117098029: oligosaccharyltransferase complex subunit OSTC [K26501]
UBQLN1 (117098419): ubiquilin-1 isoform X1 [K04523]
PLAA (117098677): phospholipase A-2-activating protein isoform X1 [K14018]
RAD23B (117098874): UV excision repair protein RAD23 homolog B [K10839]
SEC61B (117098927): protein transport protein Sec61 subunit beta [K09481]
VCP (117099028): transitional endoplasmic reticulum ATPase isoform X1 [K13525]
BAG1 (117099065): BAG family molecular chaperone regulator 1 isoform X1 [K09555]
MAN1B1 (117099113): endoplasmic reticulum mannosyl-oligosaccharide 1,2-alpha-mannosidase isoform X1 [K23741; EC 3.2.1.209]
TRAF2 (117099135): TNF receptor-associated factor 2 isoform X1 [K03173; EC 2.3.2.27]
LMAN1 (117099565): protein ERGIC-53 isoform X1 [K10080]
BCL2 (117099723): apoptosis regulator Bcl-2 isoform X1 [K02161]

## Compounds on the reference map, across all species
Calcium cation; (Glc)3 (GlcNAc)2 (Man)9 (Asn)1; (Glc)1 (GlcNAc)2 (Man)9 (Asn)1; (GlcNAc)2 (Man)9 (Asn)1; (GlcNAc)2 (Man)5 (Asn)1; (GlcNAc)2 (Man)8 (Asn)1

## Related pathways
N-Glycan biosynthesis; Proteasome; Protein export; Apoptosis; Type II diabetes mellitus; Alzheimer disease; Parkinson disease; Prion disease
